Fatty Acid Degradation in Actinobacteria bacterium IMCC26256
Subsystem of KBase model GCF_001023575.1, a genome-scale metabolic model of Actinobacteria bacterium IMCC26256. It holds 5 reactions and 27 genes.
The model file names no subsystems; reactions are grouped by the subsystem or pathway that their identifiers have in BiGG, VMH, KEGG or MetaCyc, so a group may be only a fragment of its pathway.

reaction | equation | compartment | EC | gene rule | PMID
rxn01451_c0: (S)-3-Hydroxybutanoyl-CoA:NAD+ oxidoreductase | NAD + (S)-3-Hydroxybutyryl-CoA <-> NADH + H+ + Acetoacetyl-CoA | cytosol | 1.1.1.211, 1.1.1.35 | IMCC26256_RS00880 and IMCC26256_RS00185 | -
rxn00178_c0: Acetyl-CoA:acetyl-CoA C-acetyltransferase | 2 Acetyl-CoA <-> CoA + Acetoacetyl-CoA | cytosol | 2.3.1.9 | (IMCC26256_RS00195 and IMCC26256_RS09100 and IMCC26256_RS06470 and IMCC26256_RS00825 and IMCC26256_RS04550 and IMCC26256_RS02805 and IMCC26256_RS06695 and IMCC26256_RS03540) or (IMCC26256_RS00195 and IMCC26256_RS09100 and IMCC26256_RS06470 and IMCC26256_RS00825 and IMCC26256_RS02805 and IMCC26256_RS06695 and IMCC26256_RS03540) | -
rxn10011_c0: acyl-CoA dehydrogenase (octanoyl-CoA) | NADH + H+ + (2E)-Octenoyl-CoA -> NAD + Octanoyl-CoA | cytosol | - | IMCC26256_RS06785 | -
rxn10014_c0: acyl-CoA dehydrogenase (tetradecanoyl-CoA) | NADH + H+ + (2E)-Tetradecenoyl-CoA -> NAD + Myristoyl-CoA | cytosol | - | IMCC26256_RS06785 | -
rxn02167_c0: (S)-3-Hydroxybutanoyl-CoA hydro-lyase | (S)-3-Hydroxybutyryl-CoA <-> H2O + Crotonyl-CoA | cytosol | 4.2.1.-, 4.2.1.17, 4.2.1.55 | IMCC26256_RS08205 and IMCC26256_RS06660 and IMCC26256_RS07820 and IMCC26256_RS08405 and IMCC26256_RS02000 and IMCC26256_RS03095 and IMCC26256_RS08800 and IMCC26256_RS03885 and IMCC26256_RS04465 and IMCC26256_RS00485 and IMCC26256_RS08790 and IMCC26256_RS04455 and IMCC26256_RS01860 and IMCC26256_RS08230 and IMCC26256_RS04530 and IMCC26256_RS07895 | -